# alpha-Linolenic acid metabolism - Flavobacterium flavipigmentatum
KEGG pathway ffv00592
Organism: Flavobacterium flavipigmentatum (Prokaryotes > Bacteria > Bacteroidota > Flavobacterium)
The steps and any description are KEGG's general ones. This genome's genes are matched to them by orthology.
Class: Metabolism > Lipid metabolism

Reactions:
* OPC8-CoA => trans-2-Enoyl-OPC8-CoA. OPC8-CoA + FAD <=> trans-2-Enoyl-OPC8-CoA + FADH2 (R07888, EC 1.3.3.6). Catalysed by acyl-CoA oxidase: LNP22_14985.
* 3-Oxo-OPC8-CoA => OPC6-CoA. OPC6-CoA + Acetyl-CoA <=> CoA + 3-Oxo-OPC8-CoA (R07891, EC 2.3.1.16). Catalysed by acetyl-CoA acyltransferase: LNP22_17175.
* OPC6-CoA => trans-2-Enoyl-OPC6-CoA. OPC6-CoA + FAD <=> trans-2-Enoyl-OPC6-CoA + FADH2 (R07892, EC 1.3.3.6). Catalysed by acyl-CoA oxidase: LNP22_14985.
* 3-Oxo-OPC6-CoA => OPC4-CoA. OPC4-CoA + Acetyl-CoA <=> CoA + 3-Oxo-OPC6-CoA (R07895, EC 2.3.1.16). Catalysed by acetyl-CoA acyltransferase: LNP22_17175.
* OPC4-CoA => trans-2-Enoyl-OPC4-CoA. OPC4-CoA + FAD <=> trans-2-Enoyl-OPC4-CoA + FADH2 (R07896, EC 1.3.3.6). Catalysed by acyl-CoA oxidase: LNP22_14985.
* 3-Oxo-OPC4-CoA => (+)-7-Isojasmonic acid CoA. (+)-7-Isojasmonic acid CoA + Acetyl-CoA <=> CoA + 3-Oxo-OPC4-CoA (R07899, EC 2.3.1.16). Catalysed by acetyl-CoA acyltransferase: LNP22_17175.

Other genes on the map:
* LNP22_08835: phospholipase
